Glutathione biosynthesis in Kaustia mangrovi

Class: Sulfur metabolism. Proteins placed by automatic annotation (unreviewed entries).

Sub-pathway: glutathione from L-cysteine and L-glutamate
Step 2 of 2: glutathione synthase (EC 6.3.2.3). Genes: gshB (HW532_12345, A0A7S8C4Z0)
  gamma-L-glutamyl-L-cysteine + glycine + ATP = glutathione + ADP + phosphate + H(+) [RHEA:13557]
